Isopentenyl diphosphate biosynthesis via mevalonate pathway in Candidozyma duobushaemuli

Class: Isoprenoid biosynthesis. Proteins placed by automatic annotation (unreviewed entries).

Sub-pathway: isopentenyl diphosphate from (R)-mevalonate
Step 1 of 3: mevalonate kinase (EC 2.7.1.36). Genes: CXQ87_004260 (A0A2V1AFR0)
  (R)-mevalonate + ATP = (R)-5-phosphomevalonate + ADP + H(+) [RHEA:17065]
Step 2 of 3: phosphomevalonate kinase (EC 2.7.4.2). Genes: CXQ87_003478 (A0A2V1AD43)
  (R)-5-phosphomevalonate + ATP = (R)-5-diphosphomevalonate + ADP [RHEA:16341]
Step 3 of 3: diphosphomevalonate decarboxylase (EC 4.1.1.33). Genes: CXQ87_003350 (A0A2V1AC40)
  (R)-5-diphosphomevalonate + ATP = isopentenyl diphosphate + ADP + CO2 + phosphate [RHEA:23732]
